Pentose and glucuronate interconversion in Thermoflexibacter ruber

Class: Carbohydrate metabolism. Proteins placed by automatic annotation (unreviewed entries).

Member: mannonate dehydratase (EC 4.2.1.8). Genes: uxuA (SAMN04488541_1005145, A0A1I2CT86)
  D-mannonate = 2-dehydro-3-deoxy-D-gluconate + H2O [RHEA:20097]
Member: glucuronate isomerase (EC 5.3.1.12). Genes: uxaC (SAMN04488541_103845, A0A1I2IXF0)
  aldehydo-D-galacturonate = keto-D-tagaturonate [RHEA:27702]
  D-glucuronate = D-fructuronate [RHEA:13049]
